Exopolysaccharide biosynthesis - Olsenella uli
KEGG pathway ols00543
Organism: Olsenella uli (Prokaryotes > Bacteria > Actinomycetota > Olsenella)
Derived from the reference map by orthology, which does not show that the pathway is active here.
Class: Metabolism > Glycan biosynthesis and metabolism

Extracellular polysaccharides or exopolysaccharides (EPS) are diverse macromolecules synthesized by microorganisms and secreted into the surrounding environment. Major parts of biofilms for bacterial communities are formed by exopolysaccharides, such as colonic acid, alginate, Psl polysaccharide, poly-N-acetyl-glucosamine and vibrio polysaccharide. Other examples of EPSs include amylovoran and stewartan in plant-pathogenic bacteria, as well as industrially used xanthan.

Genes
  Olsu_0744: Glycosyl transferase, family 4, conserved region [K02851; EC 2.7.8.33, 2.7.8.35]
  Olsu_0507: membrane bound O-acyl transferase MBOAT family protein [K19294]
  Olsu_1176: serine O-acetyltransferase [K00640; EC 2.3.1.30]
